Organism: Canis familiaris

Inferred computationally, by protein orthology, from the curated human pathway; names of forms and residue numbers follow that pathway's proteins.

Steps in order:

(1) Duplex miRNA is loaded into Argonaute
Inputs: TARBP2,PRKRA RLC:duplex miRNA
Outputs: TARBP2,PRKRA:DICER1:Pre-RISC (miRNA)
Compartment: cytosol
Where:
  TARBP2,PRKRA RLC:duplex miRNA = any of PRKRA:DICER1:AGO1,2,3,4:duplex miRNA, RISC loading complex:duplex miRNA
  PRKRA:DICER1:AGO1,2,3,4:duplex miRNA = complex of Ghost homologue of duplex miRNA, PRKRA:DICER1:AGO1,2,3,4
  PRKRA:DICER1:AGO1,2,3,4 = complex of PRKRA, DICER1, Argonaute
  Argonaute = any of AGO2, AGO1, AGO3
  RISC loading complex:duplex miRNA = complex of Ghost homologue of duplex miRNA, RISC loading complex
  RISC loading complex = complex of TARBP2, DICER1, Argonaute
  TARBP2,PRKRA:DICER1:Pre-RISC (miRNA) = any of PRKRA:DICER1:Pre-RISC (miRNA), TARBP2:DICER1:Pre-RISC (miRNA)
  PRKRA:DICER1:Pre-RISC (miRNA) = complex of PRKRA, DICER1, pre-RISC (miRNA)
  pre-RISC (miRNA) = any of AGO2:duplex miRNA, AGO1:duplex miRNA, AGO3:duplex miRNA
  AGO2:duplex miRNA = complex of Ghost homologue of duplex miRNA, AGO2
  AGO1:duplex miRNA = complex of Ghost homologue of duplex miRNA, AGO1
  AGO3:duplex miRNA = complex of Ghost homologue of duplex miRNA, AGO3
  TARBP2:DICER1:Pre-RISC (miRNA) = complex of TARBP2, DICER1, pre-RISC (miRNA)
Evidence (PubMed): 23661684, 22106413, 16357216, 19966796, 18178619, 21726814, 22844086, 16142218, 15973356, 23511973, 25793518
Followed by: step 2

(2) Removal of miRNA passenger strand
Inputs: TARBP2,PRKRA:DICER1:Pre-RISC (miRNA)
Outputs: TARBP2,PRKRA:DICER1:RISC (miRNA)
Compartment: cytosol
Where:
  TARBP2,PRKRA:DICER1:RISC (miRNA) = any of PRKRA:DICER1:RISC (miRNA), TARBP2:DICER1:RISC (miRNA)
  PRKRA:DICER1:RISC (miRNA) = complex of PRKRA, RISC (miRNA), DICER1
  RISC (miRNA) = any of AGO2:miRNA, AGO1:miRNA, AGO3:miRNA
  AGO2:miRNA = complex of Ghost homologue of miRNA, AGO2
  AGO1:miRNA = complex of AGO1, Ghost homologue of miRNA
  AGO3:miRNA = complex of AGO3, Ghost homologue of miRNA
  TARBP2:DICER1:RISC (miRNA) = complex of TARBP2, RISC (miRNA), DICER1
Evidence (PubMed): 25568082, 16357216, 17932509, 19966796, 18782830, 23511973, 15284456, 18728384, 23661684, 19401777, 18178619, 18842624, 17531811, 16271386, 23531496
Leads on, in another pathway, to: Importin-8 binds AGO2:miRNA; TNRC6A binds AGO2:miRNA; RISC binds inexactly matching target RNAs

Genes (6): AGO1, AGO2, AGO3, DICER1, PRKRA, TARBP2

Pathway: MicroRNA (miRNA) biogenesis
Reactome R-CFA-203927; GO: miRNA metabolic process (GO:0010586)

Part of: Gene Silencing by RNA

Evidence (PubMed): 19477631, 15211354, 15944707, 15372072, 15145345, 15364901, 21755468, 23511973, 19165215, 19330724, 24388755, 8252621, 17099701, 14744438, 15525708, 17057362